EMBL GEMs Psychromonas hadalis ATCC BAA 638: Tyrosine, Tryptophan, and Phenylalanine Metabolism
Organism: Psychromonas hadalis ATCC BAA 638
21 reactions and 20 genes.
The model file names no subsystems; reactions are grouped by the subsystem or pathway that their identifiers have in BiGG, VMH, KEGG or MetaCyc, so a group may be only a fragment of its pathway.

1. 3-deoxy-D-arabino-heptulosonate 7-phosphate synthetase (DDPA), EC 2.5.1.54
   D-Erythrose 4-phosphate + H2O + Phosphoenolpyruvate -> 2-Dehydro-3-deoxy-D-arabino-heptonate 7-phosphate + Phosphate  (cytosol)
   Genes: WP_022940839.1 or WP_022941394.1

2. 3-dehydroquinate synthase (DHQS), EC 4.2.3.4
   2-Dehydro-3-deoxy-D-arabino-heptonate 7-phosphate -> 3-Dehydroquinate + Phosphate  (cytosol)
   Genes: WP_022939839.1

3. 3-dehydroquinate dehydratase, irreversible (DHQTi), EC 4.2.1.10
   3-Dehydroquinate -> 3-Dehydroshikimate + H2O  (cytosol)
   Genes: WP_022940662.1

4. Shikimate dehydrogenase (SHK3Dr), EC 1.1.1.282
   3-Dehydroshikimate + H+ + NADPH <-> NADP+ + Shikimate  (cytosol)
   Genes: WP_022941492.1

5. Shikimate kinase (SHKK), EC 2.7.1.71
   ATP + Shikimate -> ADP + H+ + Shikimate 5-phosphate  (cytosol)
   Genes: WP_022939838.1

6. 3-phosphoshikimate 1-carboxyvinyltransferase (PSCVT), EC 2.5.1.19
   Phosphoenolpyruvate + Shikimate 5-phosphate <-> 5-O-(1-Carboxyvinyl)-3-phosphoshikimate + Phosphate  (cytosol)
   Genes: WP_022941437.1

7. Chorismate synthase (CHORS), EC 4.2.3.5
   5-O-(1-Carboxyvinyl)-3-phosphoshikimate -> Chorismate + Phosphate  (cytosol)
   Genes: WP_022940513.1

8. Anthranilate synthase (ANS), EC 4.1.3.27
   Chorismate + L-Glutamine -> Anthranilate + L-Glutamate + H+ + Pyruvate  (cytosol)
   Genes: WP_022940236.1 and WP_022940238.1

9. Anthranilate phosphoribosyltransferase (ANPRT), EC 2.4.2.18
   Anthranilate + 5-Phospho-alpha-D-ribose 1-diphosphate -> Diphosphate + N-(5-Phospho-D-ribosyl)anthranilate  (cytosol)
   Genes: WP_022940236.1 or WP_022940807.1

10. Phosphoribosylanthranilate isomerase (irreversible) (PRAIi), EC 5.3.1.24
   N-(5-Phospho-D-ribosyl)anthranilate -> 1-(2-Carboxyphenylamino)-1-deoxy-D-ribulose 5-phosphate  (cytosol)
   Genes: WP_022940235.1

11. Indole-3-glycerol-phosphate synthase (IGPS), EC 4.1.1.48
   1-(2-Carboxyphenylamino)-1-deoxy-D-ribulose 5-phosphate + H+ -> C'-(3-Indolyl)-glycerol 3-phosphate + CO2 + H2O  (cytosol)
   Genes: WP_022940235.1

12. Tryptophan synthase (indoleglycerol phosphate) (TRPS1), EC 4.2.1.20
   C'-(3-Indolyl)-glycerol 3-phosphate + L-Serine -> Glyceraldehyde 3-phosphate + H2O + L-Tryptophan  (cytosol)
   Genes: WP_022940233.1 and WP_022940234.1

13. Tryptophanase (L-tryptophan) (TRPAS2), EC 4.1.99.1
   H2O + L-Tryptophan <-> Indole + Ammonium + Pyruvate  (cytosol)
   Genes: WP_022942566.1

14. Tryptophan synthase (indole) (TRPS2), EC 4.2.1.20
   Indole + L-Serine -> H2O + L-Tryptophan  (cytosol)
   Genes: WP_022940233.1 and WP_022940234.1

15. Tryptophan synthase (indoleglycerol phosphate) (TRPS3), EC 4.2.1.20
   C'-(3-Indolyl)-glycerol 3-phosphate -> Glyceraldehyde 3-phosphate + Indole  (cytosol)
   Genes: WP_022940233.1 and WP_022940234.1

16. Phenylalanine transaminase (PHETA1), EC 2.6.1.9
   2-Oxoglutarate + L-Phenylalanine <-> L-Glutamate + Phenylpyruvate  (cytosol)
   Genes: WP_022940606.1 or WP_022941119.1 or WP_022941438.1

17. Tyrosine transaminase (TYRTA), EC 2.6.1.1, 2.6.1.5, 2.6.1.57
   2-Oxoglutarate + L-Tyrosine <-> 3-(4-Hydroxyphenyl)pyruvate + L-Glutamate  (cytosol)
   Genes: WP_022940606.1 or WP_022941119.1 or WP_022941438.1

18. Indolepyruvate ferredoxin oxidoreductase (phenylpyvurate) (IOR2b)
   CoA + Phenylpyruvate + Ferredoxin (oxidized form 4:2) <-> CO2 + H+ + Phenylacetyl-CoA + Ferredoxin (reduced form 4:2)  (cytosol)

19. Chorismate mutase (CHORM), EC 5.4.99.5
   Chorismate -> Prephenate  (cytosol)
   Genes: WP_022941393.1

20. Prephenate dehydrogenase (PPND), EC 1.3.1.12
   NAD+ + Prephenate -> 3-(4-Hydroxyphenyl)pyruvate + CO2 + NADH  (cytosol)
   Genes: WP_022941393.1

21. Prephenate dehydratase (PPNDH), EC 4.2.1.91
   H+ + Prephenate -> CO2 + H2O + Phenylpyruvate  (cytosol)
   Genes: WP_022942461.1